Transport, extracellular in Mobilibacterium timonense Marseille P3194
Subsystem of EMBL GEMs Mobilibacterium timonense Marseille P3194, a genome-scale metabolic model of Mobilibacterium timonense Marseille P3194. It holds 37 reactions and 19 genes.
The model file names no subsystems; reactions are grouped by the subsystem or pathway that their identifiers have in BiGG, VMH, KEGG or MetaCyc, so a group may be only a fragment of its pathway.

1. 4 aminobutyrate reversible transport in via proton symport
   4-Aminobutanoate [extracellular space] + H+ [extracellular space] <-> 4-Aminobutanoate [cytosol] + H+ [cytosol]

2. Acetoacetate transport via proton symport
   Acetoacetate [extracellular space] + H+ [extracellular space] <-> Acetoacetate [cytosol] + H+ [cytosol]

3. Acetaldehyde reversible transport
   Acetaldehyde [extracellular space] <-> Acetaldehyde [cytosol]
   Genes: none (spontaneous)

4. Acetate reversible transport via proton symport
   Acetate [extracellular space] + H+ [extracellular space] <-> Acetate [cytosol] + H+ [cytosol]

5. L alanine reversible transport via proton symport
   L-Alanine [extracellular space] + H+ [extracellular space] <-> L-Alanine [cytosol] + H+ [cytosol]
   Genes: WP_077390108.1 or WP_077390900.1 or WP_077391121.1

6. Alanine-Sodium symporter
   L-Alanine [extracellular space] + Sodium [extracellular space] -> L-Alanine [cytosol] + Sodium [cytosol]
   Genes: WP_077391121.1 or WP_077391770.1

7. D arabinose reversible transport
   D Arabinose [extracellular space] <-> D Arabinose [cytosol]

8. ARGtiDF
   L-Arginine [extracellular space] <-> L-Arginine [cytosol]
   Genes: WP_077390632.1

9. Lysine/Cadaverine antiporter
   1,5-Diaminopentane [cytosol] + H+ [extracellular space] + L-Lysine [extracellular space] -> H+ [cytosol] + L-Lysine [cytosol] + 1,5-Diaminopentane [extracellular space]

10. LYStiDF
   L-Lysine [extracellular space] <-> L-Lysine [cytosol]
   Genes: WP_077390632.1

11. Citrate transport via succinate antiport
   Succinate [cytosol] + Citrate [extracellular space] -> Citrate [cytosol] + Succinate [extracellular space]
   Genes: WP_077391145.1

12. CO2 transporter via diffusion
   CO2 [extracellular space] <-> CO2 [cytosol]
   Genes: none (spontaneous)

13. Deoxyadenosine transport in via proton symport
   Deoxyadenosine [extracellular space] + H+ [extracellular space] -> Deoxyadenosine [cytosol] + H+ [cytosol]

14. M-diaminopimelic acid ABC transport
   ATP [cytosol] + H2O [cytosol] + Meso-2,6-Diaminoheptanedioate [extracellular space] -> Meso-2,6-Diaminoheptanedioate [cytosol] + ADP [cytosol] + H+ [cytosol] + Phosphate [cytosol]

15. D lactate transport via proton symport
   H+ [extracellular space] + D-Lactate [extracellular space] <-> H+ [cytosol] + D-Lactate [cytosol]

16. Glyceraldehyde facilitated diffusion
   D-Glyceraldehyde [extracellular space] <-> D-Glyceraldehyde [cytosol]

17. Glycine reversible transport via proton symport
   Glycine [extracellular space] + H+ [extracellular space] <-> Glycine [cytosol] + H+ [cytosol]
   Genes: WP_077390900.1 or WP_077391121.1

18. Guanine reversible transport via proton symport
   Guanine [extracellular space] + H+ [extracellular space] -> Guanine [cytosol] + H+ [cytosol]
   Genes: WP_077390374.1

19. H2O transport via diffusion
   H2O [extracellular space] <-> H2O [cytosol]
   Genes: none (spontaneous)

20. H2St
   Hydrogen sulfide [extracellular space] <-> Hydrogen sulfide [cytosol]
   Genes: none (spontaneous)

21. Hypoxanthine reversible transport via proton symport
   H+ [extracellular space] + Hypoxanthine [extracellular space] -> H+ [cytosol] + Hypoxanthine [cytosol]
   Genes: WP_077390374.1

22. Indole transport via proton symport, reversible
   H+ [extracellular space] + Indole [extracellular space] <-> H+ [cytosol] + Indole [cytosol]

23. Potassium reversible transport  via proton symport
   H+ [extracellular space] + Potassium [extracellular space] -> H+ [cytosol] + Potassium [cytosol]
   Genes: WP_077390980.1 or WP_077391228.1

24. Lactose transport via proton symport
   H+ [extracellular space] + Lactose [extracellular space] <-> H+ [cytosol] + Lactose [cytosol]

25. Melibiose transport in via symport
   H+ [extracellular space] + Melibiose [extracellular space] -> H+ [cytosol] + Melibiose [cytosol]
   Genes: WP_077390531.1

26. Sodium proton antiporter  HNA is 11
   Sodium [cytosol] + H+ [extracellular space] -> H+ [cytosol] + Sodium [extracellular space]
   Genes: WP_077390980.1 or WP_077391023.1 or WP_077391026.1 or WP_077391230.1 or WP_077391308.1 or WP_077391331.1 or WP_077391461.1

27. Ammonia reversible transport
   Ammonium [extracellular space] <-> Ammonium [cytosol]
   Genes: none (spontaneous)

28. O2 transport  diffusion
   O2 [extracellular space] <-> O2 [cytosol]
   Genes: none (spontaneous)

29. L proline reversible transport via proton symport
   H+ [extracellular space] + L-Proline [extracellular space] <-> H+ [cytosol] + L-Proline [cytosol]
   Genes: WP_077390828.1

30. Na+/Proline-L symporter
   Sodium [extracellular space] + L-Proline [extracellular space] -> Sodium [cytosol] + L-Proline [cytosol]
   Genes: WP_077390828.1

31. Pyridoxine transport via diffusion
   Pyridoxine [extracellular space] <-> Pyridoxine [cytosol]

32. L-serine via sodium symport
   Sodium [extracellular space] + L-Serine [extracellular space] -> Sodium [cytosol] + L-Serine [cytosol]
   Genes: WP_077390873.1

33. Thiamine transport in via proton symport
   H+ [extracellular space] + Thiamin [extracellular space] -> H+ [cytosol] + Thiamin [cytosol]

34. L-threonine  via sodium symport
   Sodium [extracellular space] + L-Threonine [extracellular space] -> Sodium [cytosol] + L-Threonine [cytosol]
   Genes: WP_077390873.1

35. Urea transport via facilitate diffusion
   Urea [extracellular space] <-> Urea [cytosol]

36. Ornithine transport via diffusion
   Ornithine [extracellular space] <-> Ornithine [cytosol]
   Genes: WP_077390632.1

37. Putrescine/ornithine antiporter
   Ornithine [cytosol] + Putrescine [extracellular space] <-> Putrescine [cytosol] + Ornithine [extracellular space]
   Genes: WP_077391425.1